A KEGG organism pathway
Organism: Stenotrophomonas aracearum (Prokaryotes > Bacteria > other Gammaproteobacteria > Stenotrophomonas)
The steps and any description are KEGG's general ones. This genome's genes are matched to them by orthology.
Only part of this genome's gene assignments is listed here.

Reactions
* L-Glutamate <=> Ammonia. L-Glutamate + NADP+ + H2O <=> 2-Oxoglutarate + Ammonia + NADPH + H+ (R00248, EC 1.4.1.13). Catalysed by glutamate synthase (NADPH) large chain: gltB (PDM28_00675).
* L-Glutamine => L-Glutamate. 2 L-Glutamate + NADP+ <=> L-Glutamine + 2-Oxoglutarate + NADPH + H+ (R00114, EC 1.4.1.13). Catalysed by glutamate synthase (NADPH) large chain: gltB.
* CO2 => HCO3-. HCO3- + H+ <=> CO2 + H2O (R10092, EC 4.2.1.1). Catalysed by carbonic anhydrase: can (PDM28_11930).

The pathway described above: Nitrogen metabolism - Stenotrophomonas aracearum
KEGG pathway sarc00910
Class: Metabolism > Energy metabolism
